Pyrimidine biosynthesis in Bisgaardia hudsonensis M327992

Genome GCF_013377195.1 (Gammaproteobacteria); 7 of 10 orthologous groups present.

- PyrD, Dihydroorotate dehydrogenase (COG0167; EC 1.3.5.2): A6A11_RS05390 (WP_132022858.1, 340 aa)
  (S)-dihydroorotate + a quinone = orotate + a quinol
- PyrE, Orotate phosphoribosyltransferase (COG0461; EC 2.4.2.10): A6A11_RS00880 (WP_132023916.1, 213 aa)
  orotidine 5'-phosphate + diphosphate = orotate + 5-phospho-alpha-D-ribose 1-diphosphate
- PyrF, Orotidine-5'-phosphate decarboxylase (COG0284; EC 4.1.1.23): A6A11_RS02440 (WP_132021648.1, 231 aa)
  orotidine 5'-phosphate + H(+) = UMP + CO2
- Adk, Adenylate kinase (COG0563; EC 2.7.4.3): A6A11_RS07475 (WP_132023498.1, 214 aa)
  AMP + ATP = 2 ADP
- PyrH, Uridylate kinase (COG0528; EC 2.7.4.22): A6A11_RS03555 (WP_132022039.1, 238 aa)
  UMP + ATP = UDP + ADP
- Ndk, Nucleoside diphosphate kinase (COG0105; EC 2.7.4.6): A6A11_RS08085 (WP_132024975.1, 140 aa)
  (1) a ribonucleoside 5'-diphosphate + ATP = a ribonucleoside 5'-triphosphate + ADP. (2) a 2'-deoxyribonucleoside 5'-diphosphate + ATP = a 2'-deoxyribonucleoside 5'-triphosphate + ADP
- PyrG, CTP synthase (UTP-ammonia lyase) (COG0504; EC 6.3.4.2): A6A11_RS08475 (WP_132024243.1, 545 aa)
  UTP + L-glutamine + ATP + H2O = CTP + L-glutamate + ADP + phosphate + 2 H(+)
Not found in this genome: PyrB (COG0540), PyrC (COG0418), AllB (COG0044)
